Gluconeogenesis in Brachyspira intermedia PWS/A

Class: Carbohydrate biosynthesis. Proteins placed by automatic annotation (unreviewed entries).

Member: phosphoenolpyruvate carboxykinase (GTP) (EC 4.1.1.32). Genes: pckG (Bint_2124, G0ELG2)
  oxaloacetate + GTP = phosphoenolpyruvate + GDP + CO2 [RHEA:10388]
Member: glucose-6-phosphate isomerase (EC 5.3.1.9). Genes: pgi (Bint_2162, G0ELJ7)
  alpha-D-glucose 6-phosphate = beta-D-fructose 6-phosphate [RHEA:11816]
Member: triose-phosphate isomerase (EC 5.3.1.1). Genes: tpiA (Bint_0610, G0EJX0)
  D-glyceraldehyde 3-phosphate = dihydroxyacetone phosphate [RHEA:18585]
